One subsystem of 61622 (GEMsforTrophicLevels), a genome-scale metabolic model of Rhinopithecus roxellana: 93 reactions and 108 genes.

- 5-pp-inspP5 + H2O => H+ + myo-inositol-hexakisphosphate + Pi in the nucleus. HMR_7654 (EC 2.7.4.21), encoded by IP6K2 or IP6K3 or IP6K1 or PPIP5K2.
- 1D-myo-inositol-1,3,4,6-tetrakisphosphate + ATP => 1D-myo-inositol-1,3,4,5,6-pentakisphosphate + ADP + H+ in the nucleus. HMR_8800 (EC 2.7.1.151), encoded by IPMK.
- 1D-myo-inositol-bisdiphosphate-tetrakisphosphate + 2 H2O => 1D-myo-inositol-1,3,4,5,6-pentakisphosphate + H+ + Pi + PPi in the nucleus. HMR_8836 (EC 2.7.4.21), encoded by IP6K2 or IP6K3 or IP6K1 or PPIP5K2.
- ATP + 1-phosphatidyl-1D-myo-inositol-4-phosphate => ADP + H+ + 1-phosphatidyl-1D-myo-inositol-3,4-bisphosphate in the endoplasmic reticulum. Phosphatidylinositol 4-Phosphate 3-Kinase, Endoplasmic Reticulum (EC 2.7.1.68), encoded by PIK3C2B. PMID 9830063.
- H2O + PI pool => 1,2-diacylglycerol-LD-PI pool + H+ + inositol-1-phosphate in the cytosol. HMR_0663 (EC 3.1.4.11), encoded by PLCH2 or PLCB2 or PLCZ1 or PLCH1 or PLCL1 or PLCD1 or PLCB3 or PLCB1 or PLCG1 or PLCB4 or PLCE1 or PLCD3 or PLCD4 or PLCL2 or PLCG2. PMID 11509606, 7356635.
- inositol-1-phosphate => glucose-6-phosphate in the cytosol. HMR_4308 (EC 5.5.1.4), encoded by ISYNA1. PMID 12941308.
- glucose-6-phosphate => 1D-myo-inositol-3-phosphate in the cytosol. HMR_6572 (EC 5.5.1.4), encoded by ISYNA1.
- 1D-myo-inositol-3-phosphate + H2O => inositol + Pi in the cytosol. HMR_6571 (EC 3.1.3.25), encoded by IMPA1 or BPNT2 or IMPA2.
- inositol + O2 => glucuronate + H+ + H2O in the cytosol. HMR_6539 (EC 1.13.99.1), encoded by MIOX. PMID 15504367, 2226462, 6822903.
- H2O + inositol-1-phosphate => inositol + Pi in the cytosol. HMR_6540 (EC 3.1.3.25), encoded by IMPA1 or BPNT2 or IMPA2. PMID 1319157, 2829849, 2906139, 2999094.
- ATP + PI pool => 1-phosphatidyl-1D-myo-inositol-3-phosphate + ADP + H+ in the cytosol. HMR_6542 (EC 2.7.1.137), encoded by PIK3C3.
- 1-phosphatidyl-1D-myo-inositol-3-phosphate + H2O => PI pool + Pi in the cytosol. HMR_6543 (EC 3.1.3.64), encoded by MTM1 or MTMR12. PMID 7556092.
- ATP + PI pool => 1-phosphatidyl-1D-myo-inositol-4-phosphate + ADP + H+ in the cytosol. HMR_6546 (EC 2.7.1.67), encoded by PI4K2B or PI4KB or PI4KA. PMID 7556092.
- 1-phosphatidyl-1D-myo-inositol-4-phosphate + H2O => PI pool + Pi in the cytosol. HMR_6547 (EC 3.1.3.-), encoded by PHPT1 or MTMR7 or PLPP6 or DUSP11 or SGPP1 or MTMR1 or CTDSPL2 or SGPP2 or INPPL1 or MTMR6 or NT5M or NT5C or FIG4 or ENSRROG00000033866 or LOC104659598 or INPP5F or SACM1L or PMPCA or PLPPR5 or NT5DC3 or PLPP7 or PTPRQ or TNS2 or MDP1 or MTMR14 or PTPDC1 or MTMR8 or MTMR2. PMID 7556092.
- ATP + PI pool => 1-phosphatidyl-1D-myo-inositol-5-phosphate + ADP + H+ in the cytosol. HMR_6579 (EC 2.7.1.68), encoded by PIP5K1A or PIP5K1C or PIP5K1B or PIP5KL1. PMID 9211928, 10231032, 11493657, 10358929.
- 1-phosphatidyl-1D-myo-inositol-5-phosphate + ATP => ADP + H+ + phosphatidylinositol-4,5-bisphosphate in the cytosol. HMR_6554 (EC 2.7.1.149), encoded by PIP4K2B or PIP4K2C or PIP4K2A. PMID 9356448, 7567999, 11756679, 9295334, 7556092.
- H2O + phosphatidylinositol-4,5-bisphosphate => 1-phosphatidyl-1D-myo-inositol-4-phosphate + Pi in the cytosol. HMR_6552 (EC 3.1.3.36), encoded by SYNJ2 or INPP5E or INPP5B or SYNJ1 or OCRL.
- 1-phosphatidyl-1D-myo-inositol-4-phosphate + ATP => 1-phosphatidyl-1D-myo-inositol-3,4-bisphosphate + ADP + H+ in the cytosol. HMR_6548 (EC 2.7.1.154), encoded by (PIK3C2B and PIK3C2A) or ENSRROG00000029766 or ENSRROG00000031387 or PIK3R5.
- 1-phosphatidyl-1D-myo-inositol-3,4-bisphosphate + H2O => 1-phosphatidyl-1D-myo-inositol-3-phosphate + Pi in the cytosol. 1-Phosphatidyl-1D-Myo-Inositol-3, 4-Bisphosphate 4-Phosphohydrolase (EC 3.1.3.66), encoded by INPP4B or INPP4A.
- 1-phosphatidyl-1D-myo-inositol-3-phosphate + ATP => 1-phosphatidyl-myo-inositol-3,5-bisphosphate + ADP + H+ in the cytosol. HMR_6544 (EC 2.7.1.150), encoded by PIKFYVE. PMID 9211928, 10231032, 11493657, 10358929.
- 1-phosphatidyl-myo-inositol-3,5-bisphosphate + H2O => 1-phosphatidyl-1D-myo-inositol-3-phosphate + Pi in the cytosol. HMR 6545 (EC 3.1.3.-), encoded by PHPT1 or MTMR7 or PLPP6 or DUSP11 or SGPP1 or MTMR1 or CTDSPL2 or SGPP2 or ASB12 or INPPL1 or MTMR6 or NT5M or NT5C or FIG4 or ENSRROG00000033866 or LOC104659598 or INPP5F or SACM1L or PMPCA or PLPPR5 or NT5DC3 or PLPP7 or PTPRQ or TNS2 or MDP1 or MTMR14 or PTPDC1 or MTMR8 or MTMR2.
- 1-phosphatidyl-1D-myo-inositol-3-phosphate + ATP => 1-phosphatidyl-1D-myo-inositol-3,4-bisphosphate + ADP + H+ in the cytosol. HMR_8813 (EC 2.7.1.68), encoded by PIP5K1A or PIP5K1C or PIP5K1B or PIP5KL1.
- 1-phosphatidyl-1D-myo-inositol-3,4-bisphosphate + H2O => 1-phosphatidyl-1D-myo-inositol-4-phosphate + Pi in the cytosol. Phosphatidylinositol-3, 4, 5-Trisphosphate 3-Phosphatase (EC 3.1.3.67), encoded by PTEN or TPTE2.
- 1-phosphatidyl-1D-myo-inositol-4-phosphate + ATP => ADP + H+ + phosphatidylinositol-4,5-bisphosphate in the cytosol. HMR_6551 (EC 2.7.1.68), encoded by PIP5K1A or PIP5K1C or PIP5K1B or PIP5KL1.
- H2O + phosphatidylinositol-4,5-bisphosphate => 1-phosphatidyl-1D-myo-inositol-5-phosphate + Pi in the cytosol. HMR_6553 (EC 3.1.3.78), encoded by PIP4P1 or PIP4P2.
- 1-phosphatidyl-1D-myo-inositol-5-phosphate + H2O => PI pool + Pi in the cytosol. Phosphatidylinositol-3, 4, 5-Trisphosphate 3-Phosphatase (EC 3.1.3.67), encoded by PTEN or TPTE2. PMID 7556092, 9367831.
- 1-phosphatidyl-1D-myo-inositol-5-phosphate + ATP => 1-phosphatidyl-myo-inositol-3,5-bisphosphate + ADP + H+ in the cytosol. HMR_6587 (EC 2.7.1.137), encoded by PIK3C3. PMID 9211928, 9043658, 11493657, 10358929.
- 1-phosphatidyl-1D-myo-inositol-5-phosphate + ATP => ADP + H+ + phosphatidylinositol-3,5-bisphosphate in the cytosol. HMR_8824 (EC 2.7.1.137), encoded by PIK3C3.
- H2O + phosphatidylinositol-3,5-bisphosphate => 1-phosphatidyl-1D-myo-inositol-5-phosphate + Pi in the cytosol. HMR_6591 (EC 3.1.3.-), encoded by PHPT1 or MTMR7 or PLPP6 or DUSP11 or SGPP1 or MTMR1 or CTDSPL2 or SGPP2 or INPPL1 or MTMR6 or NT5M or NT5C or FIG4 or ENSRROG00000033866 or LOC104659598 or INPP5F or SACM1L or PMPCA or PLPPR5 or NT5DC3 or PLPP7 or PTPRQ or TNS2 or MDP1 or MTMR14 or PTPDC1 or MTMR8 or MTMR2. PMID 7556092.
- ATP + phosphatidylinositol-3,5-bisphosphate => ADP + H+ + phosphatidylinositol-3,4,5-trisphosphate in the cytosol. 1-Phosphatidylinositol-4-Phosphate 5-Kinase (EC 2.7.1.68), encoded by PIP5K1A or PIP5K1C or PIP5K1B or PIP5KL1. PMID 9211928, 10231032, 11493657, 10358929.
- H2O + phosphatidylinositol-3,4,5-trisphosphate => phosphatidylinositol-4,5-bisphosphate + Pi in the cytosol. HMR_6556 (EC 3.1.3.67), encoded by PTEN or TPTE2.
- ATP + phosphatidylinositol-4,5-bisphosphate => ADP + H+ + phosphatidylinositol-3,4,5-trisphosphate in the cytosol. HMR_6555 (EC 2.7.1.153), encoded by (PIK3CA and PIK3R1) or PIK3R2 or PIK3R6 or PIK3CD or HCST or PIK3CG or PIK3R3 or PIK3R5 or PIK3CB.
- H2O + phosphatidylinositol-3,4,5-trisphosphate => 1-phosphatidyl-1D-myo-inositol-3,4-bisphosphate + Pi in the cytosol. HMR_6557 (EC 3.1.3.-), encoded by PHPT1 or MTMR7 or PLPP6 or DUSP11 or SGPP1 or MTMR1 or CTDSPL2 or SGPP2 or ASB12 or INPPL1 or MTMR6 or NT5M or NT5C or FIG4 or ENSRROG00000033866 or LOC104659598 or INPP5F or SACM1L or PMPCA or PLPPR5 or NT5DC3 or PLPP7 or PTPRQ or TNS2 or MDP1 or MTMR14 or PTPDC1 or MTMR8 or MTMR2. PMID 7556092.
- 1-phosphatidyl-1D-myo-inositol-3,4-bisphosphate + ATP => ADP + H+ + phosphatidylinositol-3,4,5-trisphosphate in the cytosol. HMR_6592 (EC 2.7.1.68), encoded by PIP5K1A or PIP5K1C or PIP5K1B or PIP5KL1. PMID 9211928, 10231032, 11493657, 10358929.
- H2O + phosphatidylinositol-3,4,5-trisphosphate => phosphatidylinositol-3,5-bisphosphate + Pi in the cytosol. Phosphatidylinositol-3, 4, 5-Trisphosphate 3-Phosphatase (EC 3.1.3.67), encoded by PTEN or TPTE2. PMID 7556092.
- H2O + phosphatidylinositol-4,5-bisphosphate => 1,2-diacylglycerol-LD-PI pool + D-myo-inositol-1,4,5-trisphosphate + H+ in the cytosol. HMR_6559 (EC 3.1.4.11), encoded by PLCH2 or PLCB2 or PLCZ1 or PLCH1 or PLCL1 or PLCD1 or PLCB3 or PLCB1 or PLCG1 or PLCB4 or PLCE1 or PLCD3 or PLCD4 or PLCL2 or PLCG2.
- D-myo-inositol-1,4,5-trisphosphate + H2O => 1D-myo-inositol-1,4-bisphosphate + Pi in the cytosol. HMR_6560 (EC 3.1.3.56), encoded by INPP5A or INPP5J or INPP5K.
- 1D-myo-inositol-1,4-bisphosphate + H2O => 1D-myo-inositol-4-phosphate + Pi in the cytosol. HMR_6561 (EC 3.1.3.57), encoded by INPP1.
- 1D-myo-inositol-4-phosphate + H2O => inositol + Pi in the cytosol. HMR_6562 (EC 3.1.3.25), encoded by IMPA1 or BPNT2 or IMPA2.
- 1D-myo-inositol-1,4-bisphosphate + H2O => inositol-1-phosphate + Pi in the cytosol. HMR_8806, no gene assigned.
- ATP + D-myo-inositol-1,4,5-trisphosphate => 1D-myo-inositol-1,3,4,5-tetrakisphosphate + ADP + H+ in the cytosol. HMR_6563 (EC 2.7.1.127), encoded by ITPKB or ITPKA or ITPKC.
- 1D-myo-inositol-1,3,4,5-tetrakisphosphate + H2O => D-myo-inositol-1,4,5-trisphosphate + Pi in the cytosol. HMR_6564 (EC 3.1.3.62), encoded by MINPP1.
- ATP + D-myo-inositol-1,4,5-trisphosphate => 1D-myo-inositol-1,4,5,6-tetrakisphosphate + ADP + H+ in the cytosol. HMR_6573 (EC 2.7.1.151), encoded by IPMK.
- 1D-myo-inositol-1,4,5,6-tetrakisphosphate + ATP => 1D-myo-inositol-1,3,4,5,6-pentakisphosphate + ADP + H+ in the cytosol. HMR_6574 (EC 2.7.1.151), encoded by IPMK.
- 1D-myo-inositol-1,3,4,5,6-pentakisphosphate + ADP + H+ <=> 1D-myo-inositol-3,4,5,6-tetrakisphosphate + ATP in the cytosol. HMR_6575 (EC 2.7.1.134), encoded by ITPK1.
- 1D-myo-inositol-1,3,4,5,6-pentakisphosphate + ATP => ADP + H+ + myo-inositol-hexakisphosphate in the cytosol. HMR_6576 (EC 2.7.1.158), encoded by IPPK.
- ATP + myo-inositol-hexakisphosphate => 5-pp-inspP5 + ADP in the cytosol. HMR_7652 (EC 2.7.4.21), encoded by IP6K2 or IP6K3 or IP6K1 or PPIP5K2.
- 5-pp-inspP5 + H2O => H+ + myo-inositol-hexakisphosphate + Pi in the cytosol. HMR_7655 (EC 3.6.1.52), encoded by NUDT3 or LOC104680869 or LOC104671374 or NUDT4.
- 5-pp-inspP5 + ATP => 1D-myo-inositol-bisdiphosphate-tetrakisphosphate + ADP in the cytosol. HMR_7656 (EC 2.7.4.24), encoded by PPIP5K2.
- 1D-myo-inositol-bisdiphosphate-tetrakisphosphate + 2 H2O => 1D-myo-inositol-1,3,4,5,6-pentakisphosphate + H+ + Pi + PPi in the cytosol. HMR_8835 (EC 2.7.4.21), encoded by IP6K2 or IP6K3 or IP6K1 or PPIP5K2.
- 1D-myo-inositol-1,3,4,5,6-pentakisphosphate + H2O => 1D-myo-inositol-1,4,5,6-tetrakisphosphate + Pi in the cytosol. HMR_10067, encoded by IPMK.
- 1D-myo-inositol-1,4,5,6-tetrakisphosphate + H2O => D-myo-inositol-1,4,5-trisphosphate + Pi in the cytosol. HMR_10068, no gene assigned.
- 1D-myo-inositol-1,3,4,5-tetrakisphosphate + H2O => 1D-myo-inositol-1,3,4-trisphosphate + Pi in the cytosol. HMR_6565 (EC 3.1.3.56, 3.1.3.86), encoded by INPP5A or INPP5D or INPP5J or INPP5K.
- 1D-myo-inositol-1,3,4-trisphosphate + ATP => 1D-myo-inositol-1,3,4,5-tetrakisphosphate + ADP + H+ in the cytosol. HMR_6566 (EC 2.7.1.159), encoded by ITPK1.
- 1D-myo-inositol-1,3,4-trisphosphate + ATP => 1D-myo-inositol-1,3,4,6-tetrakisphosphate + ADP + H+ in the cytosol. HMR_6567 (EC 2.7.1.159), encoded by ITPK1.
- 1D-myo-inositol-1,3,4,6-tetrakisphosphate + ATP => 1D-myo-inositol-1,3,4,5,6-pentakisphosphate + ADP + H+ in the cytosol. HMR_6568 (EC 2.7.1.140), encoded by IPMK.
- 1D-myo-inositol-1,3,4-trisphosphate + H2O => 1D-myo-inositol-3,4-bisphosphate + Pi in the cytosol. HMR_6569 (EC 3.1.3.57), encoded by INPP1.
- 1D-myo-inositol-3,4-bisphosphate + H2O => 1D-myo-inositol-3-phosphate + Pi in the cytosol. HMR_6570 (EC 3.1.3.66), encoded by INPP4B or INPP4A.
- 1D-myo-inositol-1,3,4-trisphosphate + H2O => inositol-1,3-bisphosphate + Pi in the cytosol. HMR_8801, no gene assigned.
- H2O + inositol-1,3-bisphosphate => inositol-1-phosphate + Pi in the cytosol. HMR_8802, encoded by MTM1.
- 1-phosphatidyl-1D-myo-inositol-4-phosphate + H2O => 1,2-diacylglycerol-LD-PI pool + 1D-myo-inositol-1,4-bisphosphate + H+ in the cytosol. HMR_8822 (EC 3.1.4.11), encoded by PLCH2 or PLCB2 or PLCZ1 or PLCH1 or PLCL1 or PLCD1 or PLCB3 or PLCB1 or PLCG1 or PLCB4 or PLCE1 or PLCD3 or PLCD4 or PLCL2 or PLCG2.
- 1-phosphatidyl-1D-myo-inositol-3-phosphate + ATP => ADP + H+ + phosphatidylinositol-3,5-bisphosphate in the cytosol. HMR_8815 (EC 2.7.1.68), encoded by PIP5K1A or PIP5K1C or PIP5K1B or PIP5KL1.
- ATP + PI pool => 1-phosphatidyl-1D-myo-inositol-5-phosphate + ADP + H+ in the Golgi apparatus. 1-Phosphatidylinositol-4-Phosphate 5-Kinase (EC 2.7.1.68), encoded by PIP5K1A or PIP5K1C or PIP5K1B or PIP5KL1. PMID 9211928, 10231032, 11493657, 10358929.
- 1-phosphatidyl-1D-myo-inositol-5-phosphate + H2O => PI pool + Pi in the Golgi apparatus. Phosphatidylinositol-3, 4, 5-Trisphosphate 3-Phosphatase (EC 3.1.3.67), encoded by PTEN or TPTE2. PMID 7556092, 9367831.
- 1-phosphatidyl-1D-myo-inositol-5-phosphate + ATP => 1-phosphatidyl-myo-inositol-3,5-bisphosphate + ADP + H+ in the Golgi apparatus. HMR_6588 (EC 2.7.1.137), encoded by PIK3C3. PMID 9211928, 9043658, 11493657, 10358929.
- ATP + PI pool => 1-phosphatidyl-1D-myo-inositol-5-phosphate + ADP + H+ in the endoplasmic reticulum. HMR_6581 (EC 2.7.1.68), encoded by PIP5K1A or PIP5K1C or PIP5K1B or PIP5KL1. PMID 9211928, 10231032, 11493657, 10358929.
- 1-phosphatidyl-1D-myo-inositol-5-phosphate + H2O => PI pool + Pi in the endoplasmic reticulum. HMR_6585 (EC 3.1.3.67), encoded by PTEN or TPTE2. PMID 7556092, 9367831.
- ATP + PI pool => 1-phosphatidyl-1D-myo-inositol-3-phosphate + ADP + H+ in the endoplasmic reticulum. HMR_8827 (EC 2.7.1.154), encoded by (PIK3C2B and PIK3C2A) or ENSRROG00000029766 or ENSRROG00000031387.
- 1-phosphatidyl-1D-myo-inositol-5-phosphate + ATP => 1-phosphatidyl-myo-inositol-3,5-bisphosphate + ADP + H+ in the endoplasmic reticulum. HMR_6589 (EC 2.7.1.137), encoded by PIK3C3. PMID 9211928, 9043658, 11493657, 10358929.
- 1-phosphatidyl-1D-myo-inositol-5-phosphate + ATP => ADP + H+ + phosphatidylinositol-3,5-bisphosphate in the endoplasmic reticulum. HMR_8825 (EC 2.7.1.154), encoded by (PIK3C2B and PIK3C2A) or ENSRROG00000029766 or ENSRROG00000031387.
- 1D-myo-inositol-1,3,4,5-tetrakisphosphate + ATP => 1D-myo-inositol-1,3,4,5,6-pentakisphosphate + ADP + H+ in the nucleus. HMR_8799 (EC 2.7.1.151), encoded by IPMK.
- 1D-myo-inositol-1,4,5,6-tetrakisphosphate + ATP => 1D-myo-inositol-1,3,4,5,6-pentakisphosphate + ADP + H+ in the nucleus. HMR_8803 (EC 2.7.1.151), encoded by IPMK.
- ATP + D-myo-inositol-1,4,5-trisphosphate => 1D-myo-inositol-1,4,5,6-tetrakisphosphate + ADP + H+ in the nucleus. HMR_8804 (EC 2.7.1.151), encoded by IPMK.
- ATP + D-myo-inositol-1,4,5-trisphosphate => 1D-myo-inositol-1,3,4,5-tetrakisphosphate + ADP + H+ in the nucleus. HMR_8805 (EC 2.7.1.151), encoded by IPMK.
- H2O + phosphatidylinositol-3,4,5-trisphosphate => phosphatidylinositol-4,5-bisphosphate + Pi in the nucleus. HMR_8807 (EC 3.1.3.67), encoded by PTEN.
- ATP + phosphatidylinositol-4,5-bisphosphate => ADP + H+ + phosphatidylinositol-3,4,5-trisphosphate in the nucleus. HMR_8816, encoded by PIK3CA or PIK3CD or PIK3CG or PIK3CB.
- H2O + phosphatidylinositol-3,4,5-trisphosphate => 1-phosphatidyl-1D-myo-inositol-3,4-bisphosphate + Pi in the nucleus. HMR_8808, encoded by INPP5D or INPPL1.
- 1-phosphatidyl-1D-myo-inositol-3,4-bisphosphate + H2O => 1-phosphatidyl-1D-myo-inositol-4-phosphate + Pi in the nucleus. HMR_8809, encoded by MTM1.
- 1-phosphatidyl-1D-myo-inositol-4-phosphate + ATP => 1-phosphatidyl-1D-myo-inositol-3,4-bisphosphate + ADP + H+ in the nucleus. HMR_8819, encoded by (PIK3C2B and PIK3C2A) or ENSRROG00000029766 or ENSRROG00000031387.
- 1-phosphatidyl-1D-myo-inositol-3,4-bisphosphate + H2O => 1-phosphatidyl-1D-myo-inositol-3-phosphate + Pi in the nucleus. HMR_8810, encoded by INPP4B or INPP4A.
- 1-phosphatidyl-1D-myo-inositol-3-phosphate + H2O => PI pool + Pi in the nucleus. HMR_8812, encoded by MTM1.
- ATP + PI pool => 1-phosphatidyl-1D-myo-inositol-3-phosphate + ADP + H+ in the nucleus. HMR_8829, encoded by PIK3C3.
- 1-phosphatidyl-1D-myo-inositol-3-phosphate + ATP => 1-phosphatidyl-1D-myo-inositol-3,4-bisphosphate + ADP + H+ in the nucleus. HMR_8814, encoded by PIP5K1A or PIP5K1C or PIP5K1B or PIP5KL1.
- 1-phosphatidyl-1D-myo-inositol-3,4-bisphosphate + ATP => ADP + H+ + phosphatidylinositol-3,4,5-trisphosphate in the nucleus. HMR_8811, encoded by PIP5K1A or PIP5K1C or PIP5K1B or PIP5KL1.
- ATP + PI pool => 1-phosphatidyl-1D-myo-inositol-4-phosphate + ADP + H+ in the nucleus. HMR_8830, encoded by PI4K2B or PI4KB or PI4KA.
- 1-phosphatidyl-1D-myo-inositol-4-phosphate + H2O => PI pool + Pi in the nucleus. HMR_8820, no gene assigned.
- ATP + PI pool => 1-phosphatidyl-1D-myo-inositol-5-phosphate + ADP + H+ in the nucleus. HMR_8831, encoded by PIP5K1A or PIP5K1C or PIP5K1B or PIP5KL1.
- 1-phosphatidyl-1D-myo-inositol-5-phosphate + ATP => ADP + H+ + phosphatidylinositol-4,5-bisphosphate in the nucleus. HMR_8826, encoded by PIP4K2B or PIP4K2C or PIP4K2A.
- H2O + phosphatidylinositol-4,5-bisphosphate => 1-phosphatidyl-1D-myo-inositol-4-phosphate + Pi in the nucleus. HMR_8817, encoded by SYNJ2 or INPP5E or INPP5B or SYNJ1 or OCRL.
- 1-phosphatidyl-1D-myo-inositol-4-phosphate + ATP => ADP + H+ + phosphatidylinositol-4,5-bisphosphate in the nucleus. HMR_8821, encoded by PIP5K1A or PIP5K1C or PIP5K1B or PIP5KL1.
- H2O + phosphatidylinositol-4,5-bisphosphate => D-myo-inositol-1,4,5-trisphosphate + H+ + 1,2-diacylglycerol-LD-PI pool in the nucleus. HMR_8818 (EC 3.1.4.11), encoded by PLCB2 or PLCZ1 or PLCD1 or PLCB3 or PLCB1 or PLCG1 or PLCB4 or PLCE1 or PLCD3 or PLCD4 or PLCG2.
- 1-phosphatidyl-1D-myo-inositol-4-phosphate + H2O => 1D-myo-inositol-1,4-bisphosphate + H+ + 1,2-diacylglycerol-LD-PI pool in the nucleus. HMR_8823 (EC 3.1.4.11), encoded by PLCB1.
- H2O + PI pool => H+ + inositol-1-phosphate + 1,2-diacylglycerol-LD-PI pool in the nucleus. HMR_8833 (EC 3.1.4.11), encoded by PLCB1.

Subsystem: Inositol phosphate metabolism